Dimethylallyl diphosphate biosynthesis in Bos taurus

Class: Isoprenoid biosynthesis. Proteins placed by automatic annotation (unreviewed entries).

Sub-pathway: dimethylallyl diphosphate from isopentenyl diphosphate
Step 1 of 1: isopentenyl-diphosphate Delta-isomerase (EC 5.3.3.2). Genes: IDI1 (A0A140T853)
  isopentenyl diphosphate = dimethylallyl diphosphate [RHEA:23284]
